16bestgem Scytosiphon promiscuus MALE: S-methyl-5-thio-alpha-D-ribose 1-phosphate degradation I
Organism: Scytosiphon promiscuus
4 reactions and 12 genes.

1. 5-Methylthio-5-deoxy-D-ribose-1-phosphate ketol-isomerase
   S-methyl-5-thio-α-D-ribose 1-phosphate <=> S-methyl-5-thio-D-ribulose 1-phosphate  (cytosol)
   Genes: (S_promiscuus_M_contig32_10251_1) or (S_promiscuus_M_contig23_6876_1)

2. S-Methyl-5-thio-D-ribulose-1-phosphate hydro-lyase
   S-methyl-5-thio-D-ribulose 1-phosphate => 5-(methylsulfanyl)-2,3-dioxopentyl 1-phosphate + H2O  (cytosol)
   Genes: S_promiscuus_M_contig7_17178_1

3. 1,2-dihydroxy-5-(methylthio)pent-1-en-3-one:oxygen oxidoreductase
   1,2-dihydroxy-5-(methylsulfanyl)pent-1-en-3-one + dioxygen => H+ + 4-(methylsulfanyl)-2-oxobutanoate + formate  (cytosol)
   Genes: (S_promiscuus_M_contig7_17178_1) or (S_promiscuus_M_contig17_3784_1) or (S_promiscuus_M_contig5_14649_1 and S_promiscuus_M_contig2_4707_1) or (S_promiscuus_M_contig1_532_1)

4. 2-Oxoglutaramate amidohydrolase
   2-oxoglutaramate + H2O => 2-oxoglutarate + ammonium  (cytosol)
   Genes: (S_promiscuus_M_contig39_11970_1) or (S_promiscuus_M_contig36_11273_1) or (S_promiscuus_M_contig14_3095_1 and S_promiscuus_M_contig10_1294_1) or (S_promiscuus_M_contig3_9408_1)

Genes: S_promiscuus_M_contig32_10251_1, S_promiscuus_M_contig23_6876_1, S_promiscuus_M_contig7_17178_1, S_promiscuus_M_contig17_3784_1, S_promiscuus_M_contig5_14649_1, S_promiscuus_M_contig2_4707_1, S_promiscuus_M_contig1_532_1, S_promiscuus_M_contig39_11970_1, S_promiscuus_M_contig36_11273_1, S_promiscuus_M_contig14_3095_1, S_promiscuus_M_contig10_1294_1, S_promiscuus_M_contig3_9408_1